One subsystem of AGORA2 Faecalibacterium prausnitzii ERR1022327, a genome-scale metabolic model of Faecalibacterium prausnitzii ERR1022327, version 2.01: 5 reactions and 11 genes.

1. UTP-Glucose-1-Phosphate Uridylyltransferase, EC 2.7.7.9
   D-Glucose 1-phosphate + H+ + UTP <=> Diphosphate + UDPglucose  (cytosol)
   Genes: ERR1022327.contigs.RAST.CDS.850
   MetaNetX MNXR69105

2. UDPglucose 4-Epimerase, EC 5.1.3.2
   UDPglucose <=> UDP-D-galactose(2-)  (cytosol)
   Genes: ERR1022327.contigs.RAST.CDS.1616 or ERR1022327.contigs.RAST.CDS.2180
   KEGG R00291; MetaNetX MNXR105057

3. Galactose-1-Phosphate Uridylyltransferase, EC 2.7.7.10, 2.7.7.64
   D-galactopyranose 1-phosphate + H+ + UTP <=> Diphosphate + UDP-D-galactose(2-)  (cytosol)
   Genes: ERR1022327.contigs.RAST.CDS.788
   Rhea 14212; KEGG R00502; MetaNetX MNXR100014

4. b-galactosidase, EC 3.2.1.23
   H2O + Lactose => D-Galactose + D-glucose  (cytosol)
   Genes: ERR1022327.contigs.RAST.CDS.415 or ERR1022327.contigs.RAST.CDS.2284 or ERR1022327.contigs.RAST.CDS.1304 or ERR1022327.contigs.RAST.CDS.14 or ERR1022327.contigs.RAST.CDS.2113
   MetaNetX MNXR93705

5. Galactokinase, EC 2.7.1.6
   ATP + D-Galactose => ADP + D-galactopyranose 1-phosphate + H+  (cytosol)
   Genes: ERR1022327.contigs.RAST.CDS.789 or ERR1022327.contigs.RAST.CDS.1763
   MetaNetX MNXR32659

Subsystem: Galactose metabolism